Protein modification > lipidation
Solanum tuberosum, MapMan bin assignment (PLAZA 5.0)

Identifier: 18.3
Parent bin: Protein modification
Child terms with annotated genes: Protein modification > lipidation > N-terminal myristoylation (2); Protein modification > lipidation > Cys-linked prenylation (4); Protein modification > lipidation > Cys-linked S-acylation (2); Protein modification > lipidation > glycophosphatidylinositol (GPI) anchor addition (23)

Protein modification > lipidation > N-terminal myristoylation (2):
- LOC102582029 (glycylpeptide N-tetradecanoyltransferase 1-like)
- LOC102591155 (glycylpeptide N-tetradecanoyltransferase 1-like)

Protein modification > lipidation > Cys-linked prenylation (4):
- LOC102589815 (protein farnesyltransferase subunit beta)
- LOC102593792 (protein farnesyltransferase/geranylgeranyltransferase type-1 subunit alpha)
- LOC102580719 (geranylgeranyl transferase type-1 subunit beta)
- LOC102583614 (farnesylcysteine lyase)

Protein modification > lipidation > Cys-linked S-acylation (2):
- LOC102582685 (protein S-acyltransferase 24)
- LOC102599883 (probable protein S-acyltransferase 23)

Protein modification > lipidation > glycophosphatidylinositol (GPI) anchor addition (23):
LOC102580422 LOC102581340 LOC102581482 LOC102581991 LOC102585809 LOC102587610 LOC102587734 LOC102588538 LOC102589397 LOC102590580 LOC102591704 LOC102592961 LOC102593563 LOC102593657 LOC102602237 LOC102602534 LOC102605992 PGSC0003DMG400003033 PGSC0003DMG400011666 PGSC0003DMG400012127 PGSC0003DMG400020700 PGSC0003DMG400021238 PGSC0003DMG400029826
